L-histidine biosynthesis in Sporolactobacillus shoreae

Class: Amino-acid biosynthesis. Proteins placed by automatic annotation (unreviewed entries).

Sub-pathway: L-histidine from 5-phospho-alpha-D-ribose 1-diphosphate
Step 1 of 9: ATP phosphoribosyltransferase (EC 2.4.2.17). Genes: hisG (E4665_05545, A0A4Z0GR19)
  1-(5-phospho-beta-D-ribosyl)-ATP + diphosphate = 5-phospho-alpha-D-ribose 1-diphosphate + ATP [RHEA:18473]
Step 3 of 9: phosphoribosyl-AMP cyclohydrolase (EC 3.5.4.19); phosphoribosyl-ATP diphosphatase (EC 3.6.1.31). Genes: hisI (E4665_05575, A0A4Z0GSN6)
  1-(5-phospho-beta-D-ribosyl)-5'-AMP + H2O = 1-(5-phospho-beta-D-ribosyl)-5-[(5-phospho-beta-D-ribosylamino)methylideneamino]imidazole-4-carboxamide [RHEA:20049]
  1-(5-phospho-beta-D-ribosyl)-ATP + H2O = 1-(5-phospho-beta-D-ribosyl)-5'-AMP + diphosphate + H(+) [RHEA:22828]
Step 4 of 9: 1-(5-phosphoribosyl)-5-[(5-phosphoribosylamino)methylideneamino]imidazole-4-carboxamide isomerase (EC 5.3.1.16). Genes: hisA (E4665_05565, A0A4Z0GPW0)
  1-(5-phospho-beta-D-ribosyl)-5-[(5-phospho-beta-D-ribosylamino)methylideneamino]imidazole-4-carboxamide = 5-[(5-phospho-1-deoxy-D-ribulos-1-ylimino)methylamino]-1-(5-phospho-beta-D-ribosyl)imidazole-4-carboxamide [RHEA:15469]
Step 5 of 9: imidazole glycerol-phosphate synthase (EC 4.3.2.10). Genes: hisF (E4665_05570, A0A4Z0GRL7)
  5-[(5-phospho-1-deoxy-D-ribulos-1-ylimino)methylamino]-1-(5-phospho-beta-D-ribosyl)imidazole-4-carboxamide + L-glutamine = D-erythro-1-(imidazol-4-yl)glycerol 3-phosphate + 5-amino-1-(5-phospho-beta-D-ribosyl)imidazole-4-carboxamide + L-glutamate + H(+) [RHEA:24793]
Step 5 of 9: imidazole glycerol-phosphate synthase (EC 4.3.2.10); glutaminase (EC 3.5.1.2). Genes: hisH (E4665_05560, A0A4Z0GPZ3)
  5-[(5-phospho-1-deoxy-D-ribulos-1-ylimino)methylamino]-1-(5-phospho-beta-D-ribosyl)imidazole-4-carboxamide + L-glutamine = D-erythro-1-(imidazol-4-yl)glycerol 3-phosphate + 5-amino-1-(5-phospho-beta-D-ribosyl)imidazole-4-carboxamide + L-glutamate + H(+) [RHEA:24793]
  L-glutamine + H2O = L-glutamate + NH4(+) [RHEA:15889]
Step 6 of 9: imidazoleglycerol-phosphate dehydratase (EC 4.2.1.19). Genes: hisB (E4665_05555, A0A4Z0GSR3)
  D-erythro-1-(imidazol-4-yl)glycerol 3-phosphate = 3-(imidazol-4-yl)-2-oxopropyl phosphate + H2O [RHEA:11040]
Step 7 of 9: histidinol-phosphate transaminase (EC 2.6.1.9). Genes: hisC (E4665_12520, A0A4Z0GLE7), hisC (E4665_03440, A0A4Z0GS99)
  L-histidinol phosphate + 2-oxoglutarate = 3-(imidazol-4-yl)-2-oxopropyl phosphate + L-glutamate [RHEA:23744]
Step 8 of 9: histidinol-phosphatase (EC 3.1.3.15). Genes: E4665_10165 (A0A4Z0GP76)
  L-histidinol phosphate + H2O = L-histidinol + phosphate [RHEA:14465]
Step 9 of 9: histidinol dehydrogenase (EC 1.1.1.23). Genes: hisD (E4665_05550, A0A4Z0GPV2)
  L-histidinol + 2 NAD(+) + H2O = L-histidine + 2 NADH + 3 H(+) [RHEA:20641]

Not placed at a step:
Other members. Genes: hisZ (E4665_05540, A0A4Z0GQC1)
